Pyridoxine 5'-phosphate biosynthesis in Sphingomonas parva (ex Maeng et al. 2020)

Class: Cofactor biosynthesis. Proteins placed by automatic annotation (unreviewed entries).

Sub-pathway: pyridoxine 5'-phosphate from D-erythrose 4-phosphate
Step 4 of 5: 4-hydroxythreonine-4-phosphate dehydrogenase (EC 1.1.1.262). Genes: pdxA (E2493_00050, A0A4Y8ZZD2)
  4-(phosphooxy)-L-threonine + NAD(+) = 3-amino-2-oxopropyl phosphate + CO2 + NADH [RHEA:32275]
Step 5 of 5: pyridoxine 5'-phosphate synthase (EC 2.6.99.2). Genes: pdxJ (E2493_07525, A0A4Y8ZSF7)
  3-amino-2-oxopropyl phosphate + 1-deoxy-D-xylulose 5-phosphate = pyridoxine 5'-phosphate + phosphate + 2 H2O + H(+) [RHEA:15265]
